MapMan bin: External stimuli response > salinity > gibberellin-abscisic acid signalling pathways crosstalk > ubiquitin protein ligase (XERICO)
Species: Eragrostis curvula
Database: MapMan bin assignment (PLAZA 5.0)
Identifier: 26.6.2.2
Parent bin: External stimuli response > salinity > gibberellin-abscisic acid signalling pathways crosstalk

Genes assigned to this bin (1):
- EJB05_48558
